Organism: Fervidibacillus albus MEBiC13591, genome GCF_026547225.1 (Bacilli); 8 of 12 orthologous groups of one pathway present.

- AtpA, FoF1-type ATP synthase, alpha subunit (COG0056; EC 7.1.2.2): OE104_RS14265 (WP_275417447.1, 507 aa)
- AtpD, FoF1-type ATP synthase, beta subunit (COG0055; EC 7.1.2.2): OE104_RS14275 (WP_275417449.1, 473 aa)
- AtpG, FoF1-type ATP synthase, gamma subunit (COG0224; EC 7.1.2.2): OE104_RS14270 (WP_275417448.1, 285 aa)
- AtpH, FoF1-type ATP synthase, delta subunit (COG0712; EC 7.1.2.2): OE104_RS14260 (WP_275417446.1, 179 aa)
- AtpC, FoF1-type ATP synthase, epsilon subunit (COG0355; EC 7.1.2.2): OE104_RS14280 (WP_275417450.1, 135 aa)
- AtpB, FoF1-type ATP synthase, membrane subunit a (COG0356; EC 7.1.2.2): OE104_RS14245 (WP_275417443.1, 236 aa)
- AtpF, FoF1-type ATP synthase, membrane subunit b or b' (COG0711; EC 7.1.2.2): OE104_RS14255 (WP_275417445.1, 170 aa)
- AtpE, FoF1-type ATP synthase, membrane subunit c/Archaeal/vacuolar-type H+-ATPase, subunit K (COG0636; EC 7.1.2.2): OE104_RS14250 (WP_275417444.1, 70 aa)
Not found in this genome: AtpI (COG3312), AtpZ (COG5336), Atp1 (COG5756), AtpR (COG5757)

Pathway or system: FoF1-type ATP synthase.
